Mycobactin biosynthesis in Kitasatospora viridis

Class: Siderophore biosynthesis. Proteins placed by automatic annotation (unreviewed entries).

Other members. Genes: FHX73_1217 (A0A561TUX2), FHX73_1226 (A0A561TUY8), FHX73_111402 (A0A561UE37)
